Glycine biosynthesis in Paucilactobacillus suebicus DSM 5007 = KCTC 3549

Class: Amino-acid biosynthesis. Proteins placed by automatic annotation (unreviewed entries).

Sub-pathway: glycine from L-serine
Step 1 of 1: glycine hydroxymethyltransferase (EC 2.1.2.1). Genes: glyA (FD16_GL000095, A0A0R1WF60)
  (6R)-5,10-methylene-5,6,7,8-tetrahydrofolate + glycine + H2O = (6S)-5,6,7,8-tetrahydrofolate + L-serine [RHEA:15481]
